# Cytoskeleton organisation > microfilament network > actin-membrane compartment interaction > NET-type actin-membrane nexus protein families > actin-binding protein (NET1)

Organism: Oryza sativa Japonica Group
Source: MapMan bin assignment (MapMan store resource 541)

Genes assigned to this bin (4):
- LOC4331702 (protein NETWORKED 1D)
- LOC4333526 (protein NETWORKED 1A)
- LOC4348655 (protein NETWORKED 1D)
- LOC4352736 (protein NETWORKED 1A)

Identifier: 20.2.5.1.1
Parent bin: Cytoskeleton organisation > microfilament network > actin-membrane compartment interaction > NET-type actin-membrane nexus protein families
